XMP biosynthesis via de novo pathway in Jhaorihella thermophila

Class: Purine metabolism. Proteins placed by automatic annotation (unreviewed entries).

Sub-pathway: XMP from IMP
Step 1 of 1: IMP dehydrogenase (EC 1.1.1.205). Genes: guaB (SAMN05421751_101421, A0A1H5SA73)
  IMP + NAD(+) + H2O = XMP + NADH + H(+) [RHEA:11708]
